# Two-component system - Alkalimarinus sediminis
KEGG pathway asem02020
Organism: Alkalimarinus sediminis (Prokaryotes > Bacteria > other Gammaproteobacteria > Alkalimarinus)
Genes are placed on KEGG's reference pathway by orthology. The organism may not use every step.
Class: Environmental Information Processing > Signal transduction

Interactions and regulation (reference wiring, genes placed by orthology)
Key: -> activation, -| inhibition, => induced expression, =| repressed expression, --- binding, -+- dissociation, ..> indirect effect, -/- lost interaction, ... state change.
Orthophosphate is linked to phoR (relation type not given)
phoR -> phoB (phosphorylation)
phoB => NNL22_16585 [ALP]
Magnesium cation is linked to NNL22_11915 [phoQ] (relation type not given)
NNL22_11915 [phoQ] -> NNL22_11910 [phoP] (phosphorylation)
Polymyxin B is linked to NNL22_11915 [phoQ] (relation type not given)
NNL22_15500 [cpxR] => NNL22_10685 [degP]
csrA => NNL22_02800 [barA]
NNL22_02800 [barA] -> uvrY (phosphorylation)
Nitrogen is linked to glnL (relation type not given)
glnL -> glnG (phosphorylation)
glnG => glnA/NNL22_09660 [glnA]/NNL22_15765 [glnA]
NNL22_12700 [pilS] -> the complex of NNL22_12705 [pilR] + NNL22_10560 [rpoN] (phosphorylation)
the complex of NNL22_16435 [pilJ] + NNL22_16445 [chpA] + NNL22_16430 [pilI] -> pilG; pilH (phosphorylation)
the complex of NNL22_09180 [cheA]/NNL22_09295 [cheA] + NNL22_01655 [mcp] group (NNL22_01655 [mcp], NNL22_09310 [mcp], NNL22_11050 [mcp], NNL22_12345 [mcp]) + NNL22_09145 [cheW]/NNL22_09150 [cheW]/NNL22_09290 [cheW] -> cheY/NNL22_09300 [cheY]; NNL22_09175 [cheB]/NNL22_09275 [cheB]; NNL22_04830 [cheV]/NNL22_05030 [cheV] (phosphorylation)
NNL22_09175 [cheB]/NNL22_09275 [cheB] -| NNL22_01655 [mcp] group (demethylation)
NNL22_05035 [cheR]/NNL22_09285 [cheR] -> NNL22_01655 [mcp] group (methylation)
NNL22_16445 [chpA] -> NNL22_16450 [chpB] (phosphorylation)
NNL22_16450 [chpB] -| NNL22_16435 [pilJ] (demethylation)
NNL22_16440 [pilK] -> NNL22_16435 [pilJ] (methylation)
NNL22_17070 [algZ] -> NNL22_17075 [algR] (phosphorylation)
NNL22_09355 [flrA] => NNL22_09350 [flrB]
NNL22_09350 [flrB] -> NNL22_09345 [flrC] (phosphorylation)
NNL22_10560 [rpoN] => NNL22_09350 [flrB]
NNL22_12595 [regA] => petA; NNL22_12560 [CYTB]; NNL22_12555 [CYC1]; ccoN; ccoO; NNL22_07530 [ccoQ]; ccoP
NNL22_05895 [sagS] -> NNL22_09260 [hptB] (phosphorylation)
NNL22_09260 [hptB] -> NNL22_09265 [hsbR] (phosphorylation)
NNL22_09265 [hsbR] -| NNL22_07860 [hsbA]/NNL22_09270 [hsbA] (phosphorylation)
NNL22_07860 [hsbA]/NNL22_09270 [hsbA] -| flgM
flgM -| NNL22_09195 [fliA]

Genes
phoR (NNL22_13200): phosphate regulon sensor histidine kinase PhoR [K07636; EC 2.7.13.3]
phoB (NNL22_13195): phosphate regulon transcriptional regulator PhoB [K07657]
NNL22_16585: alkaline phosphatase [K01077; EC 3.1.3.1]
NNL22_13335: phosphate ABC transporter substrate-binding protein PstS family protein [K02040]
NNL22_11915: ATP-binding protein [K07637; EC 2.7.13.3]
NNL22_11910: response regulator transcription factor [K07660]
NNL22_15500: response regulator transcription factor [K07662]
NNL22_10865: response regulator [K07661]
NNL22_10685: DegQ family serine endoprotease [K04771; EC 3.4.21.107]
NNL22_06725: TolC family protein [K07796]
NNL22_11165: TolC family protein [K07796]
NNL22_06735: copper-binding protein [K07810]
NNL22_11155: copper-binding protein [K07810]
NNL22_06730: efflux RND transporter periplasmic adaptor subunit [K07798]
NNL22_11160: efflux RND transporter periplasmic adaptor subunit [K07798]
NNL22_06740: efflux RND transporter permease subunit [K07787]
NNL22_11150: efflux RND transporter permease subunit [K07787]
NNL22_04140: flagellin [K02406]
NNL22_09195: RNA polymerase sigma factor FliA [K02405]
NNL22_00155: MotA/TolQ/ExbB proton channel family protein [K02556]
NNL22_08545: MotA/TolQ/ExbB proton channel family protein [K02556]
NNL22_09170: flagellar motor protein [K02556]
pomA (NNL22_12380): flagellar motor protein PomA [K02556]
motA (NNL22_13875): flagellar motor stator protein MotA [K02556]
NNL22_00230: COX15/CtaA family protein [K02259; EC 1.17.99.9]
dnaA (NNL22_00025): chromosomal replication initiator protein DnaA [K02313]
NNL22_17070: histidine kinase [K08082; EC 2.7.13.3]
NNL22_17075: LytTR family DNA-binding domain-containing protein [K08083]
NNL22_00900: OFA family MFS transporter [K08177]
narL (NNL22_17155): two-component system response regulator NarL [K07684]
NNL22_02800: response regulator [K07678; EC 2.7.13.3]
uvrY (NNL22_05840): UvrY/SirA/GacA family response regulator transcription factor [K07689]
csrA (NNL22_09400): carbon storage regulator CsrA [K03563]
NNL22_10060: [protein-PII] uridylyltransferase [K00990; EC 2.7.7.59]
glnL (NNL22_02295): nitrogen regulation protein NR(II) [K07708; EC 2.7.13.3]
glnG (NNL22_02290): nitrogen regulation protein NR(I) [K07712]
glnA (NNL22_02305): glutamate--ammonia ligase [K01915; EC 6.3.1.2]
NNL22_09660: glutamine synthetase III [K01915; EC 6.3.1.2]
NNL22_15765: glutamine synthetase [K01915; EC 6.3.1.2]
NNL22_01750: sigma-54 dependent transcriptional regulator [K07713]
NNL22_02445: acetyl-CoA C-acetyltransferase [K00626; EC 2.3.1.9]
NNL22_09025: acetyl-CoA C-acetyltransferase [K00626; EC 2.3.1.9]
NNL22_09770: acetyl-CoA C-acetyltransferase [K00626; EC 2.3.1.9]
NNL22_10470: acetyl-CoA C-acyltransferase [K00626; EC 2.3.1.9]
NNL22_01135: sigma-54 dependent transcriptional regulator [K10126]
NNL22_12700: ATP-binding protein [K02668; EC 2.7.13.3]
NNL22_12705: sigma-54 dependent transcriptional regulator [K02667]
NNL22_10560: RNA polymerase factor sigma-54 [K03092]
NNL22_14855: sigma 54-interacting transcriptional regulator [K07715]
NNL22_05035: protein-glutamate O-methyltransferase CheR [K00575; EC 2.1.1.80]
NNL22_09285: protein-glutamate O-methyltransferase [K00575; EC 2.1.1.80]
NNL22_01655: methyl-accepting chemotaxis protein [K03406]
NNL22_09310: methyl-accepting chemotaxis protein [K03406]
NNL22_11050: methyl-accepting chemotaxis protein [K03406]
NNL22_12345: methyl-accepting chemotaxis protein [K03406]
NNL22_09145: chemotaxis protein CheW [K03408]
NNL22_09150: chemotaxis protein CheW [K03408]
NNL22_09290: chemotaxis protein CheW [K03408]
NNL22_09180: chemotaxis protein CheA [K03407; EC 2.7.13.3]
NNL22_09295: chemotaxis protein CheA [K03407; EC 2.7.13.3]
cheY (NNL22_09190): chemotaxis response regulator CheY [K03413]
NNL22_09300: response regulator [K03413]
NNL22_09175: chemotaxis response regulator protein-glutamate methylesterase [K03412; EC 3.1.1.61, 3.5.1.44]
NNL22_09275: chemotaxis response regulator protein-glutamate methylesterase [K03412; EC 3.1.1.61, 3.5.1.44]
NNL22_04830: chemotaxis protein CheV [K03415]
NNL22_05030: chemotaxis protein CheV [K03415]
NNL22_16440: protein-glutamate O-methyltransferase CheR [K02661]
NNL22_16435: methyl-accepting chemotaxis protein [K02660]
NNL22_16430: chemotaxis protein CheW [K02659]
NNL22_16445: Hpt domain-containing protein [K06596]
pilG (NNL22_16420): twitching motility response regulator PilG [K02657]
pilH (NNL22_16425): twitching motility response regulator PilH [K02658]
NNL22_16450: chemotaxis protein CheB [K06597]
NNL22_16455: chemotaxis protein CheW [K06598]
NNL22_01130: TRAP transporter substrate-binding protein [K11688]
NNL22_15675: TRAP transporter substrate-binding protein [K11688]
NNL22_01125: TRAP transporter small permease [K11689]
NNL22_13340: TRAP transporter small permease subunit [K11689]
NNL22_01120: TRAP transporter large permease subunit [K11690]
NNL22_13345: TRAP transporter large permease subunit [K11690]
NNL22_09355: sigma-54 dependent transcriptional regulator [K10941]
NNL22_09350: ATP-binding protein [K10942; EC 2.7.13.3]
NNL22_09345: sigma-54 dependent transcriptional regulator [K10943]
crp (NNL22_13375): cAMP-activated global transcriptional regulator CRP [K10914]
NNL22_12595: response regulator transcription factor [K15012]
petA (NNL22_12565): ubiquinol-cytochrome c reductase iron-sulfur subunit [K00411; EC 7.1.1.8]
NNL22_12560: cytochrome bc complex cytochrome b subunit [K00412]
NNL22_12555: cytochrome c1 [K00413]
ccoN (NNL22_07520): cytochrome-c oxidase, cbb3-type subunit I [K00404; EC 7.1.1.9]
ccoO (NNL22_07525): cytochrome-c oxidase, cbb3-type subunit II [K00405]
NNL22_07530: cbb3-type cytochrome c oxidase subunit 3 [K00407]
ccoP (NNL22_07535): cytochrome-c oxidase, cbb3-type subunit III [K00406]
NNL22_13590: TolC family outer membrane protein [K12340]
NNL22_06060: low molecular weight phosphotyrosine protein phosphatase [K25307; EC 3.1.3.48]
NNL22_05895: ATP-binding protein [K20973; EC 2.7.13.3]
NNL22_09260: Hpt domain-containing protein [K20976]
NNL22_09265: SpoIIE family protein phosphatase [K20977]
NNL22_07860: STAS domain-containing protein [K20978]
NNL22_09270: STAS domain-containing protein [K20978]
flgM (NNL22_05020): flagellar biosynthesis anti-sigma factor FlgM [K02398]
